Organism: Rhodobacter sphaeroides 2.4.1
Source: GCF_000012905Cyc 28.1 (computationally predicted pathway/genome database)

Reaction steps:
1. chorismate + L-glutamine => 4-amino-4-deoxychorismate + L-glutamate (EC 2.6.1.85)
   enzyme: aminodeoxychorismate synthase, subunit I, encoded by RSP_0817
2. 4-amino-4-deoxychorismate => H+ + 4-aminobenzoate + pyruvate (EC 4.1.3.38)
   enzyme: putative IlvE, Branched-chain amino acid aminotransferase/4-amino-4-deoxychorismate lyase, encoded by ilvE2 (RSP_1215)
   enzyme: Putative aminotransferase, class IV, encoded by RSP_0816

Genes (3): RSP_0817, ilvE2, RSP_0816

Pathway name: 4-aminobenzoate biosynthesis

Identifier: PWY-6543
Synonyms: pABA biosynthesis; plastidial PABA biosynthesis; PABA biosynthesis in plastids; p-aminobenzoate biosynthesis
Pathway class: 4-Aminobenzoate Biosynthesis
Part of: superpathway of tetrahydrofolate biosynthesis
Linked pathways: chorismate -> chorismate biosynthesis I
Evidence: computational
